Organism: Nicotiana tabacum
Source: PlantRegMap (part 2 of 2)

Genes with the motif in their promoter, continued:
LOC107827918, LOC107817482, LOC107810165, LOC107778243, LOC107765333, LOC107801125, LOC107766873, LOC107809337, LOC107808235, LOC107797444, LOC107830052, LOC107827057, LOC107776540, LOC107800191, LOC107800803, LOC107781109, LOC107762106, LOC107810301, TRNAI-AAU, LOC107769436, LOC107831547, LOC107771714, LOC107822060, LOC107806927, LOC107820848,
LOC107817969, LOC107804225, LOC107827927, LOC107808118, LOC107813301, LOC107773765, LOC107781557, LOC107778375, LOC107828090, LOC107788899, LOC107772584, LOC107770370, LOC107810190, LOC107787342, LOC107769615, LOC107811809, LOC107825615, LOC107824725, LOC107761618, LOC107783616, LOC107817154, LOC107813084, LOC107804480, LOC107812737, LOC107777046,
LOC107804031, LOC107793620, LOC107766734, LOC107784632, LOC107774518, LOC107811088, LOC107819498, LOC107767705, LOC107796438, LOC107797539, LOC107817113, LOC107807476, LOC107819940, LOC107772685, LOC107783680, LOC107760000, LOC107772701, LOC107832076, LOC107790386, LOC107759998, LOC107785672, LOC107803813, LOC107767100, LOC107812359, LOC107786036,
LOC107801515, LOC107792210, LOC107779615, LOC107762045, LOC107814058, LOC107802021, LOC107795433, LOC107800032, LOC107827585, LOC107771419, LOC107799561, LOC107767809, LOC107804714, LOC107825160, LOC107760381, LOC107785852, LOC107798129, LOC107760962, LOC107788519, LOC107823620, LOC107827313, LOC107804873, LOC107775659, LOC107807446, LOC107809091,
LOC107781712, LOC107817358, LOC107792037, LOC107764344, LOC107761263, LOC107775910, LOC107798261, LOC107776334, LOC107785589, LOC107805049, LOC107769275, LOC107791157, LOC107780502, LOC107767326, LOC107782612, LOC107827609, LOC107779446, LOC107817636, LOC107832759, LOC107816420, LOC107786145, LOC107821354, LOC107781962, LOC107766315, LOC107827522,
LOC107789690, LOC107773202, LOC107810007, LOC107800920, LOC107771453, LOC107805387, LOC107813782, LOC107807116, LOC107809634, LOC107764594, LOC107828753, LOC107794937, LOC107803800, LOC107793824, LOC107780965, LOC107761525, LOC107782564, LOC107808579, LOC107818998, LOC107802839, LOC107771102, LOC107811329, LOC107776538, LOC107766939, LOC107761304,
LOC107820731, LOC107823733, LOC107808190, LOC107814610, LOC107806052, LOC107775735, LOC107762917, LOC107815812, LOC107778045, LOC107785044, LOC107820091, LOC107832297, LOC107817951, LOC107828578, LOC107783988, LOC107762097, LOC107777654, LOC107768394, LOC107783015, LOC107798366, LOC107766108, LOC107828249, LOC107777432, LOC107807194, LOC107769341,
LOC107815366, LOC107813422, LOC107783670, LOC107806491, LOC107800813, LOC107821043, LOC107822819, LOC107759187, LOC107769584, LOC107806324, LOC107823338, LOC107800240, LOC107809568, LOC107825216, LOC107806135, LOC107811776, LOC107780455, LOC107826163, LOC107762079, LOC107783758, LOC107787442, LOC107801679, LOC107764761, LOC107792023, LOC107817686,
LOC107797033, LOC107821423, LOC107816527, LOC107804123, LOC107826567, LOC107770882, LOC107761631, LOC107820653, LOC107798948, LOC107818231, LOC107788922, LOC107768682, LOC107801313, LOC107791470, LOC107806364, LOC107802626, LOC107794834, LOC107825360, LOC107792497, LOC107827485, LOC107773475, LOC107829905, LOC107812058, LOC107824465, LOC107770741,
LOC107788326, LOC107829548, LOC107787027, LOC107825488, LOC107779804, LOC107788143, LOC107783494, LOC107768377, LOC107802643, LOC107823366, LOC107787032, LOC107764259, LOC107810774, LOC107825605, LOC107782795, LOC107767298, LOC107830551, LOC107769013, LOC107807704, LOC107769504, LOC107814310, LOC107821998, LOC107828294, LOC107824698, LOC107794163,
LOC107778815, LOC107795426, LOC107802586, LOC107815966, LOC107771615, LOC107818849, LOC107808011, LOC107782289, orf105, LOC107760464, LOC107822684, LOC107818634, LOC107795369, LOC107804338, LOC107803427, LOC107779393, LOC107783928, LOC107807076, LOC107784538, LOC107758923, LOC107771049, LOC107762843, LOC107787792, LOC107793273, LOC107771110,
LOC107823809, LOC107820776, LOC107810674, LOC107828343, LOC107759260, LOC107767555, LOC107821691, LOC107777547, LOC107813780, LOC107818122, LOC107767336, LOC107813120, LOC107791958, LOC107773227, LOC107784571, LOC107811481, LOC107820963, LOC107832126, LOC107791705, LOC107760578, LOC107779084, LOC107796077, LOC107812081, LOC107827895, TRNAR-UCU,
LOC107790822, LOC107759431, LOC107830469, LOC107775543, LOC107763088, LOC107832318, LOC107807163, LOC107810006, LOC107801338, LOC107770366, LOC107800624, LOC107775027, LOC107793312, LOC107782175, LOC107814755, LOC107762165, LOC107796783, LOC107799090, LOC107792538, LOC107775186, LOC107775336, LOC107824886, LOC107824095, LOC107799166, LOC107797713,
LOC107764862, LOC107766304, LOC107804802, LOC107817296, LOC107759889, LOC107782035, LOC107799022, LOC107802881, LOC107807869, LOC107803856, LOC107804292, LOC107818292, LOC107817369, LOC107772652, LOC107814172, LOC107784865, LOC107759753, LOC107780910, LOC107804811, LOC107806219, LOC107818354, LOC107815523, LOC107781634, LOC107831014, LOC107765856,
LOC107829908, LOC107796306, LOC107768363, LOC107804598, LOC107826563, LOC107809305, LOC107789412, LOC107798973, LOC107793733, LOC107785470, LOC107785366, LOC107770124, LOC107807762, LOC107815959, LOC107797072, LOC107766862, LOC107759116, LOC107768680, LOC107760115, LOC107792852, LOC107804077, LOC107767355, LOC107803804, LOC107831992, LOC107791933,
LOC107784553, LOC107809942, LOC107821370, LOC107779428, LOC107818244, LOC107818172, LOC107787574, LOC107764116, LOC107819789, LOC107806173, LOC107774679, LOC107791802, LOC107804571, LOC107788320, LOC107802720, LOC107779852, LOC107816997, LOC107773018, LOC107777795, LOC107784991, LOC107767157, LOC107830681, LOC107767224, LOC107776193, LOC107773318,
LOC107765034, LOC107782340, LOC107780807, LOC107807933, LOC107787087, LOC107764275, LOC107777400, LOC107765067, LOC107829552, LOC107761947, LOC107825794, LOC107794797, LOC107771188, LOC107831941, LOC107786419, LOC107827304, LOC107787603, LOC107764693, LOC107792086, LOC107803873, LOC107804962, LOC107778851, LOC107787313, LOC107782651, LOC107760597,
LOC107770576, LOC107810531, LOC107804452, LOC107821206, LOC107791927, LOC107800812, LOC107760493, LOC107783673, LOC107763387, LOC107786707, LOC107792108, LOC107764334, LOC107774871, LOC107815960, LOC107761005, LOC107761542, LOC107782087, LOC107821277, LOC107793339, LOC107830381, orf104, LOC107782310, LOC107818456, LOC107762751, LOC107820281,
LOC107792438, LOC107788650, LOC107804485, LOC107818668, LOC107814732, LOC107774003, LOC107791448, orf214, LOC107826590, LOC107795830, LOC107822152, LOC107822106, LOC107769743, LOC107775056, LOC107829396, LOC107775715, LOC107802085, LOC107805970, LOC107819034, LOC107822486, LOC107801272, LOC107768532, LOC107830958, LOC107767600, LOC107820422,
LOC107831599, LOC107768225, LOC107813595, LOC107797188, LOC107786024, LOC107805356, LOC107824911, LOC107801917, LOC107819685, LOC107774332, LOC107787751, LOC107762283, LOC107825707, LOC107817313, LOC107799888, LOC107771797, LOC107783329, LOC107771996, LOC107797219, LOC107792134, LOC107832790, LOC107818015, LOC107818846, LOC107822369, TRNAS-AGA,
LOC107783803, LOC107799510, LOC107765151, LOC107760490, LOC107781480, LOC107782169, LOC107816409, LOC107803119, LOC107783115, LOC107760324, LOC107783766, LOC107790661, LOC107796677, LOC107765408, LOC107827396, LOC107819669, LOC107798979, LOC107774383, LOC107772910, LOC107761601, LOC107764412, LOC107776972, LOC107776835, LOC107814773, LOC107791420,
LOC107760753, LOC107803574, LOC107769544, LOC107811703, LOC107774827, LOC107826650, LOC107830483, LOC107804839, LOC107818915, LOC107774949, LOC107827896, LOC107801080, LOC107787679, LOC107777058, LOC107831004, LOC107788179, LOC107805570, LOC107759345, LOC107767350, LOC107790252, LOC107792593, LOC107765760, LOC107822190, LOC107804136, LOC107790624,
LOC107815434, LOC107803969, LOC107826184, LOC107786744, LOC107771591, LOC107779462, LOC107783540, LOC107768504, LOC107828970, LOC107799691, LOC107824319, LOC107769717, LOC107821766, LOC107825294, LOC107760843, LOC107823343, LOC107760191, LOC107795391, LOC107794410, LOC107784214, LOC107820976, LOC107787096, LOC107760124, LOC107809581, LOC107830061,
LOC107807783, LOC107765023, LOC107789962, LOC107814159, LOC107809754, LOC107802521, LOC107799285, LOC107785377, LOC107792136, LOC107805298, LOC107794571, LOC107790078, LOC107806594, LOC107776679, LOC107770585, LOC107824244, LOC107832828, LOC107800518, LOC107783058, LOC107781030, LOC107793732, LOC107790167, LOC107761031, LOC107778570, LOC107811994,
LOC107760731, LOC107766713, LOC107769931, LOC107808429, LOC107832765, LOC107783378, LOC107759684, LOC107814643, LOC107763938, LOC107763568, LOC107760104, LOC107768506, LOC107818598, LOC107802491, LOC107785058, LOC107780408, LOC107810847, LOC107830466, LOC107808730, LOC107762325, LOC107829225, LOC107764188, LOC107802315, LOC107822673, LOC107826780,
LOC107764814, LOC107801695, LOC107831251, LOC107826019, LOC107831614, LOC107806391, LOC107816964, LOC107777171, LOC107829951, LOC107781822, LOC107771782, LOC107812548, LOC107774742, LOC107822608, LOC107795717, LOC107799120, LOC107762828, LOC107784440, LOC107802001, LOC107786858, LOC107794447, LOC107804274, LOC107778204, LOC107780806, LOC107761385,
LOC107768530, LOC107792102, LOC107780113, LOC107829602, LOC107825715, LOC107828454, LOC107794684, LOC107815276, LOC107832402, LOC107800017, LOC107811464, LOC107828586, LOC107782561, LOC107789616, LOC107791708, LOC107795472, LOC107767090, LOC107783035, LOC107805832, LOC107803242, LOC107789264, LOC107784584, LOC107824102, LOC107813521, LOC107784624,
LOC107803847, LOC107790478, LOC107802280, LOC107814360, LOC107799511, LOC107805253, LOC107784001, LOC107768661, LOC107805630, LOC107782352, LOC107811185, LOC107808988, LOC107804685, LOC107791038, LOC107784213, LOC107775236, LOC107770220, LOC107811212, LOC107822598, LOC107770810, LOC107770221, LOC107790291, LOC107799694, LOC107792342, LOC107822651,
LOC107832425, LOC107801653, LOC107807564, LOC107788731, LOC107765354, LOC107822049, LOC107771326, LOC107763476, LOC107821193, LOC107794639, LOC107804450, LOC107813905, LOC107796330, LOC107832145, LOC107766871, LOC107826155, LOC107791268, LOC107829990, LOC107810595, LOC107810667, LOC107775765, LOC107784301, LOC107824612, LOC107832682, LOC107824197,
LOC107816443, LOC107781244, LOC107796748, LOC107795688, LOC107816387, LOC107789983, LOC107784358, TRNAM-CAU, LOC107780729, LOC107782552, LOC107801654, TRNAP-AGG, LOC107817742, LOC107816305, LOC107792960, LOC107809987, LOC107831605, LOC107796573, LOC107832837, LOC107810787, LOC107777231, LOC107832796, LOC107824974, LOC107770567, LOC107809017,
LOC107803424, LOC107807402, LOC107827320, LOC107808631, LOC107780028, LOC107814072, LOC107810077, LOC107772428, LOC107796521, LOC107796636, LOC107801532, LOC107809074, LOC107831665, LOC107773320, LOC107781275, LOC107795182, LOC107785737, LOC107794604, LOC107794785, LOC107779012, LOC107818980, LOC107824656, LOC107827928, LOC107794269, LOC107770611,
LOC107828134, LOC107791459, LOC107824835, LOC107814791, LOC107772259, LOC107800531, LOC107809815, LOC107790466, LOC107808372, LOC107799338, LOC107779902, LOC107795974, LOC107807572, LOC107787725, LOC107776379, LOC107822852, LOC107809113, LOC107762067, LOC107783856, LOC107805314, LOC107796102, LOC107774430, LOC107813096, LOC107793961, LOC107823121,
LOC107767249, LOC107767343, LOC107814897, LOC107790494, LOC107767422, LOC107763963, LOC107822100, LOC107810900, LOC107823109, LOC107797522, LOC107760512, LOC107773978, LOC107779423, LOC107832752, LOC107810739, LOC107776084, LOC107781085, LOC107792198, LOC107771629, LOC107809953, LOC107768999, LOC107801230, LOC107817730, LOC107794664, LOC107792585,
LOC107832256, LOC107763774, LOC107776328, LOC107800759, orf112b, LOC107797559, LOC107817650, LOC107803455, LOC107780087, LOC107788023, LOC107804241, LOC107763300, LOC107769419, LOC107824127, LOC107802166, LOC107829513, LOC107783067, LOC107790875, LOC107799870, LOC107783274, LOC107789068, LOC107783513, LOC107797097, LOC107782230, LOC107759353,
LOC107779027, LOC107806363, LOC107814389, LOC107831368, LOC107798215, LOC107796588, LOC107760253, LOC107784544, LOC107767708, LOC107812659, LOC107815623, LOC107780047, LOC107810803, LOC107784371, LOC107766677, LOC107818617, LOC107777687, LOC107816520, LOC107820624, LOC107783183, LOC107790889, LOC107827532, LOC107788031, LOC107801391, LOC107771354,
LOC107770353, LOC107771595, LOC107807139, LOC107779279, LOC107832129, LOC107816560, LOC107805238, LOC107831755, LOC107764742, LOC107787528, LOC107819565, LOC107783849, LOC107802281, LOC107769646, LOC107804923, LOC107811396, LOC107803773, LOC107776062, LOC107817067, LOC107805137, LOC107805651, LOC107761776, LOC107797063, LOC107766956, LOC107788929,
LOC107774507, LOC107780589, LOC107780321, LOC107809984, LOC107804107, LOC107807588, LOC107766695, LOC107771471, LOC107792248, LOC107778348, LOC107797456, LOC107762763, LOC107777768, LOC107795569, LOC107786169, LOC107784499, LOC107803507, LOC107830444, LOC107777635, LOC107785757, LOC107821347, LOC107787712, LOC107765177, LOC107822761, LOC107766874,
LOC107809923, LOC107819218, LOC107779101, LOC107802683, LOC107759109, LOC107796265, LOC107792892, LOC107784682, LOC107795951, LOC107781956, LOC107788380, LOC107806026, LOC107761553, LOC107774116, LOC107818208, LOC107828814, LOC107800534, LOC107827212, LOC107824558, LOC107769545, LOC107826134, LOC107762181, LOC107817553, LOC107771387, LOC107786477,
LOC107767518, LOC107830390, LOC107801854, LOC107809683, LOC107777553, LOC107817075, LOC107766581, LOC107821871, LOC107772013, LOC107793716, LOC107795964, LOC107827352, LOC107816559, LOC107777026, LOC107823786, LOC107830953, LOC107797332, LOC107767006, LOC107817200, LOC107808935, LOC107792028, LOC107817781, LOC107829411, LOC107783338, LOC107778707,
LOC107828519, LOC107821782, LOC107809591, LOC107806100, LOC107814932, LOC107798784, LOC107798872, LOC107774086, LOC107770943, LOC107760510, LOC107815055, LOC107819296, LOC107800956, LOC107810098, LOC107826283, LOC107774033, LOC107832188, LOC107779455, LOC107785345, LOC107819124, LOC107821594, LOC107764371, LOC107802830, LOC107821948, LOC107824984,
LOC107784015, LOC107819481, LOC107823937, LOC107824990, LOC107789906, LOC107774449, LOC107823009, LOC107827208, LOC107794358, LOC107799074, LOC107778785, LOC107817239, LOC107772840, LOC107768389, LOC107794071, LOC107763781, LOC107773734, LOC107808868, LOC107770126, LOC107779912, LOC107810062, LOC107796513, LOC107784903, LOC107831985, LOC107808117,
LOC107806901, LOC107762022, LOC107763009, LOC107827955, LOC107806493, LOC107777333, LOC107759295, LOC107799676, LOC107787393, LOC107832478, LOC107790918, LOC107795184, LOC107771967, LOC107784552, LOC107776456, LOC107774502, LOC107827618, LOC107794739, LOC107781463, LOC107806719, LOC107779981, LOC107813930, LOC107772162, LOC107765678, LOC107792592,
LOC107828141, LOC107763441, LOC107818452, LOC107778368, LOC107780202, LOC107767244, LOC107796777, LOC107788083, LOC107828735, LOC107810975, LOC107817471, LOC107824257, LOC107799819, LOC107803077, LOC107826438, LOC107802417, LOC107827989, LOC107821781, LOC107822648, LOC107780646, LOC107785586, LOC107790730, LOC107807428, LOC107798135, LOC107765410,
LOC107795087, LOC107785790, LOC107778323, LOC107823659, LOC107779859, LOC107779208, cox1, LOC107812519, LOC107819190, LOC107789087, LOC107759340, LOC107774839, LOC107771230, LOC107767507, LOC107764227, LOC107763206, LOC107797670, LOC107796950, LOC107816462, LOC107814203, LOC107785358, LOC107771065, LOC107768878, LOC107811778, LOC107771446,
LOC107783219, LOC107802670, LOC107787846, LOC107765517, LOC107820207, LOC107816778, LOC107798073, LOC107769910, LOC107795903, LOC107802587, LOC107763915, LOC107813468, LOC107817608, LOC107767540, LOC107769737, TRNAQ-UUG, LOC107799624, TRNAS-GCU, LOC107813779, LOC107830357, LOC107822301, LOC107764507, LOC107787729, LOC107805601, LOC107803958,
LOC107782500, LOC107820671, LOC107760329, LOC107761340, LOC107795462, LOC107806352, LOC107820214, LOC107828203, LOC107790677, LOC107831043, LOC107761277, LOC107820876, LOC107831135, LOC107762442, LOC107795866, LOC107821258, LOC107797102, LOC107800142, LOC107794909, LOC107798191, LOC107831734, LOC107824266, LOC107800200, LOC107822048, LOC107787865,
LOC107787406, LOC107807455, LOC107828654, LOC107771445, LOC107828659, LOC107789175, LOC107803612, LOC107783799, LOC107768784, LOC107809613, LOC107793361, LOC107765456, LOC107800950, LOC107779064, LOC107827270, LOC107777706, LOC107786833, LOC107762833, LOC107815740, LOC107770509, LOC107771599, LOC107793989, LOC107791596, LOC107811213, LOC107819129,
LOC107773340, LOC107794197, LOC107786515, LOC107801320, LOC107775492, orf202, LOC107822591, LOC107771808, LOC107818217, LOC107832303, LOC107804352, LOC107799015, LOC107824632, LOC107817549, LOC107807135, LOC107796943, LOC107789516, LOC107784539, LOC107807134, LOC107808465, LOC107824611, LOC107773738, LOC107776875, LOC107788919, LOC107759768,
LOC107771243, LOC107770846, LOC107762961, LOC107772180, LOC107776023, LOC107765414, LOC107788139, LOC107804072, LOC107766270, LOC107809827, LOC107759160, LOC107791260, LOC107790530, LOC107792805, LOC107794870, LOC107793471, LOC107822478, LOC107813435, LOC107817803, LOC107771513, LOC107804929, LOC107799383, LOC107796901, LOC107825356, LOC107796865,
LOC107791447, LOC107771592, LOC107818380, LOC107776557, LOC107832421, LOC107771887, LOC107779036, LOC107760071, LOC107827662, LOC107824861, LOC107781155, LOC107765214, LOC107792800, LOC107780291, LOC107810250, LOC107767557, LOC107827530, orf125g, LOC107793113, LOC107805404, LOC107830474, LOC107778150, LOC107775703, LOC107766373, LOC107796001,
LOC107799091, LOC107776211, LOC107831875, LOC107791874, LOC107770621, LOC107809419, LOC107800013, LOC107807140, LOC107806972, LOC107809709, LOC107827056, LOC107809251, LOC107790579, LOC107768900, LOC107802495, LOC107823712, LOC107786137, LOC107821290, LOC107786611, LOC107826714, LOC107806049, LOC107759778, LOC107772596, LOC107774816, LOC107773778,
LOC107783560, LOC107810532, LOC107769415, LOC107803584, LOC107802409, LOC107799874, LOC107789999, LOC107807752, LOC107782983, LOC107784013, LOC107815717, LOC107803083, LOC107787304, LOC107788850, LOC107806017, LOC107787905, LOC107772182, LOC107827014, LOC107809624, TRNAG-GCC, LOC107768404, LOC107819889, LOC107824061, LOC107770731, LOC107804969,
LOC107773478, LOC107810740, LOC107787527, LOC107787219, LOC107829054, LOC107767644, LOC107767933, LOC107827513, LOC107766082, TRNAT-AGU, LOC107801293, LOC107811136, LOC107807064, LOC107811962, TRNAR-ACG, LOC107801341, LOC107805355, LOC107784253, LOC107794380, LOC107763223, LOC107800716, LOC107797970, LOC107818088, LOC107809731, TRNAY-GUA,
LOC107772084, LOC107782967

Regulon: LOC107830213 targets
